Organism: Reichenbachiella agariperforans. Proteins placed by automatic annotation (unreviewed entries).

Member: glucuronate isomerase (EC 5.3.1.12). Genes: uxaC (SAMN04488028_103289, A0A1M6QEJ8)
  D-glucuronate = D-fructuronate [RHEA:13049]
  aldehydo-D-galacturonate = keto-D-tagaturonate [RHEA:27702]
Member: mannonate dehydratase (EC 4.2.1.8). Genes: uxuA (SAMN04488028_101824, A0A1M6L512), uxuA (SAMN04488028_103288, A0A1M6QE32)
  D-mannonate = 2-dehydro-3-deoxy-D-gluconate + H2O [RHEA:20097]

Pathway: pentose and glucuronate interconversion (carbohydrate metabolism) in Reichenbachiella agariperforans.
